FMN biosynthesis in Decorospora gaudefroyi

Class: Cofactor biosynthesis. Proteins placed by automatic annotation (unreviewed entries).

Sub-pathway: FMN from riboflavin (ATP route)
Step 1 of 1: riboflavin kinase (EC 2.7.1.26). Genes: BDW02DRAFT_561885 (A0A6A5JY66)
  riboflavin + ATP = FMN + ADP + H(+) [RHEA:14357]
